TCA cycle, glyoxylate bypass in Croceibacterium atlanticum 26DY36

Genome GCF_001008165.2 (Alphaproteobacteria); 1 of 2 orthologous groups present.

- AceB, Malate synthase (COG2225; EC 2.3.3.9): WYH_RS05570 (WP_046903053.1, 700 aa)
Not found in this genome: AceA (COG2224)
